One subsystem of Gut microbiome atlas model msp_0680c, a genome-scale metabolic model of Muribaculaceae bacterium sp8 (metagenomic species pangenome msp_0680c): 18 reactions.
The model file names no subsystems; reactions are grouped by the subsystem or pathway that their identifiers have in BiGG, VMH, KEGG or MetaCyc, so a group may be only a fragment of its pathway.

reaction | equation | compartment | EC | gene rule | PMID
L-Tyrosine:tRNA(Tyr) ligase (AMP-forming) | ATP + H+ + L-Tyrosine + tRNA(Tyr) => PPi + AMP + L-Tyrosyl-tRNA(Tyr) | cytosol | 6.1.1.1 | - | -
L-Alanine:tRNA(Ala) ligase (AMP-forming) | ATP + L-Alanine + H+ + tRNA(Ala) => PPi + AMP + L-Alanyl-tRNA | cytosol | 6.1.1.7 | - | -
L-Arginine:tRNA(Arg) ligase (AMP-forming) | ATP + L-Arginine + H+ + tRNA(Arg) => PPi + AMP + L-Arginyl-tRNA | cytosol | 6.1.1.19 | - | -
L-Asparagine:tRNA(Asn) ligase (AMP-forming) | ATP + H+ + L-Asparagine + tRNA(Asn) => PPi + AMP + Asn-tRNA(Asn) | cytosol | 6.1.1.22 | - | -
L-Cysteine:tRNA(Cys) ligase (AMP-forming) | ATP + H+ + L-Cysteine + tRNA(Cys) => PPi + AMP + L-Cysteinyl-tRNA(Cys) | cytosol | 6.1.1.16 | - | -
L-Glutamine:tRNA(Gln) ligase (AMP-forming) | ATP + L-Glutamine + H+ + tRNA(Gln) => PPi + AMP + Gln-tRNA(Gln) | cytosol | 6.1.1.18 | - | -
Glycine:tRNA(Gly) ligase (AMP-forming) | ATP + Glycine + H+ + tRNA(Gly) => PPi + AMP + Glycyl-tRNA(Gly) | cytosol | 6.1.1.14 | - | -
L-Histidine:tRNA(His) ligase (AMP-forming) | ATP + H+ + L-Histidine + tRNA(His) => PPi + AMP + L-Histidyl-tRNA(His) | cytosol | 6.1.1.21 | - | -
L-Isoleucine:tRNA(Ile) ligase (AMP-forming) | ATP + H+ + L-Isoleucine + tRNA(Ile) => PPi + AMP + L-Isoleucyl-tRNA(Ile) | cytosol | 6.1.1.5 | - | -
L-Leucine:tRNA(Leu) ligase (AMP-forming) | ATP + H+ + L-Leucine + tRNA(Leu) => PPi + AMP + L-Leucyl-tRNA | cytosol | 6.1.1.4 | - | -
L-Methionine:tRNAMet ligase (AMP-forming) | ATP + L-Methionine + H+ + tRNA(Met) => PPi + AMP + L-Methionyl-tRNA | cytosol | 6.1.1.10 | - | -
L-Phenylalanine:tRNA(Ala) ligase (AMP-forming) | ATP + L-Phenylalanine + H+ + tRNA(Phe) => PPi + AMP + L-Phenylalanyl-tRNA(Phe) | cytosol | 6.1.1.20 | - | -
L-Proline:tRNA(Pro) ligase (AMP-forming) | ATP + H+ + L-Proline + tRNA(Pro) => PPi + AMP + L-Prolyl-tRNA(Pro) | cytosol | 6.1.1.15 | - | -
L-Serine:tRNA(Ser) ligase (AMP-forming) | ATP + L-Serine + tRNA(Ser) => PPi + AMP + L-Seryl-tRNA(Ser) | cytosol | 6.1.1.11 | - | -
L-Threonine:tRNA(Thr) ligase (AMP-forming) | ATP + L-Threonine + tRNA(Thr) => PPi + AMP + L-Threonyl-tRNA(Thr) | cytosol | 6.1.1.3 | - | -
L-Tryptophan -tRNA(Trp) ligase (AMP-forming) | ATP + L-Tryptophan + H+ + tRNA(Trp) => PPi + AMP + L-Tryptophanyl-tRNA(Trp) | cytosol | 6.1.1.2 | - | -
L-Valine:tRNAVal ligase (AMP-forming) | ATP + H+ + L-Valine + tRNA(Val) => PPi + AMP + L-Valyl-tRNA(Val) | cytosol | 6.1.1.9 | - | -
L-Aspartate:tRNA(Asp) ligase (AMP-forming) | ATP + L-Aspartate + H+ + tRNA(Asp) => PPi + AMP + L-Aspartyl-tRNA(Asp) | cytosol | 6.1.1.12, 6.1.1.23 | - | -

Subsystem: Aminoacyl-tRNA biosynthesis